Organism: Hallerella succinigenes. Proteins placed by automatic annotation (unreviewed entries).

Sub-pathway: FAD from FMN
Step 1 of 1: FAD synthase (EC 2.7.7.2); riboflavin kinase (EC 2.7.1.26). Genes: BGX16_1860 (A0A2M9A8A6)
  FMN + ATP + H(+) = FAD + diphosphate [RHEA:17237]
  riboflavin + ATP = FMN + ADP + H(+) [RHEA:14357]

Pathway: FAD biosynthesis (cofactor biosynthesis) in Hallerella succinigenes.
